Organism: Thermaerobacillus caldiproteolyticus. Proteins placed by automatic annotation (unreviewed entries).

Sub-pathway: 1,4-dihydroxy-2-naphthoate from chorismate
Step 1 of 7: isochorismate synthase (EC 5.4.4.2). Genes: menF (HNR31_000677, A0A7W0BXU0)
  chorismate = isochorismate [RHEA:18985]
Step 2 of 7: 2-succinyl-5-enolpyruvyl-6-hydroxy-3-cyclohexene-1-carboxylic-acid synthase (EC 2.2.1.9). Genes: menD (HNR31_000676, A0A7W0BZA3)
  isochorismate + 2-oxoglutarate + H(+) = 5-enolpyruvoyl-6-hydroxy-2-succinyl-cyclohex-3-ene-1-carboxylate + CO2 [RHEA:25593]
Step 3 of 7: 2-succinyl-6-hydroxy-2,4-cyclohexadiene-1-carboxylate synthase (EC 4.2.99.20). Genes: menH (HNR31_000675, A0A7W0BXD8)
  5-enolpyruvoyl-6-hydroxy-2-succinyl-cyclohex-3-ene-1-carboxylate = (1R,6R)-6-hydroxy-2-succinyl-cyclohexa-2,4-diene-1-carboxylate + pyruvate [RHEA:25597]
Step 4 of 7: o-succinylbenzoate synthase (EC 4.2.1.113). Genes: menC (HNR31_000672, A0A7V9Z4L2)
  (1R,6R)-6-hydroxy-2-succinyl-cyclohexa-2,4-diene-1-carboxylate = 2-succinylbenzoate + H2O [RHEA:10196]
Step 5 of 7: o-succinylbenzoate--CoA ligase (EC 6.2.1.26). Genes: menE (HNR31_000673, A0A7W0BWW1)
  2-succinylbenzoate + ATP + CoA = 2-succinylbenzoyl-CoA + AMP + diphosphate [RHEA:17009]
Step 6 of 7: 1,4-dihydroxy-2-naphthoyl-CoA synthase (EC 4.1.3.36). Genes: menB (HNR31_000674, A0A7V9Z4J4)
  2-succinylbenzoyl-CoA + H(+) = 1,4-dihydroxy-2-naphthoyl-CoA + H2O [RHEA:26562]

Pathway: 1,4-dihydroxy-2-naphthoate biosynthesis (quinol/quinone metabolism) in Thermaerobacillus caldiproteolyticus.
